beta-Alanine metabolism - Helobdella robusta
KEGG pathway hro00410
Organism: Helobdella robusta (Eukaryotes > Animals > other Protostomes > Annelids)
Projected from a reference pathway through KEGG orthologs, so not all of it need apply to this organism.
Class: Metabolism > Metabolism of other amino acids

Pyrimidine degradation, uracil => beta-alanine, thymine => 3-aminoisobutanoate (module M00046, complete in this genome):
1) Uracil <=> 5,6-Dihydrouracil. 5,6-Dihydrouracil + NADP+ <=> Uracil + NADPH + H+ (R00978, EC 1.3.1.2). Catalysed by dihydropyrimidine dehydrogenase (NADP+): HELRODRAFT_69873.
2) 5,6-Dihydrouracil <=> 3-Ureidopropionate. 5,6-Dihydrouracil + H2O <=> 3-Ureidopropionate (R02269, EC 3.5.2.2). Catalysed by dihydropyrimidinase: HELRODRAFT_108261, HELRODRAFT_94572.
3) 3-Ureidopropionate <=> beta-Alanine. 3-Ureidopropionate + H2O <=> beta-Alanine + CO2 + Ammonia (R00905, EC 3.5.1.6). Catalysed by beta-ureidopropionase: HELRODRAFT_110857.
4) New starting compound: Thymine => (R)-5,6-Dihydrothymine. (R)-5,6-Dihydrothymine + NADP+ <=> Thymine + NADPH + H+ (R01415, EC 1.3.1.2). Catalysed by dihydropyrimidine dehydrogenase (NADP+): HELRODRAFT_69873.
5) (R)-5,6-Dihydrothymine => (R)-3-Ureidoisobutyrate. (R)-5,6-Dihydrothymine + H2O <=> (R)-3-Ureidoisobutyrate (R03055, EC 3.5.2.2). Catalysed by dihydropyrimidinase: HELRODRAFT_108261, HELRODRAFT_94572.
6) (R)-3-Ureidoisobutyrate => (R)-3-Amino-2-methylpropanoate. (R)-3-Ureidoisobutyrate + H2O <=> (R)-3-Amino-2-methylpropanoate + CO2 + Ammonia (R04666, EC 3.5.1.6). Catalysed by beta-ureidopropionase: HELRODRAFT_110857.

Malonate semialdehyde pathway, propanoyl-CoA => acetyl-CoA (module M00013, partly present):
1) Propanoyl-CoA <=> Propenoyl-CoA. Electron-transferring flavoprotein + Propanoyl-CoA <=> Reduced electron-transferring flavoprotein + Propenoyl-CoA (R04432, EC 1.3.8.1). Catalysed by butyryl-CoA dehydrogenase: HELRODRAFT_109402. Alternatively: Propanoyl-CoA + Oxygen <=> Propenoyl-CoA + Hydrogen peroxide (R12356, EC 1.3.3.6). Catalysed by acyl-CoA oxidase: HELRODRAFT_114129, HELRODRAFT_181936, HELRODRAFT_189284.
2) Propenoyl-CoA <=> 3-Hydroxypropionyl-CoA. 3-Hydroxypropionyl-CoA <=> Propenoyl-CoA + H2O (R03045, EC 4.2.1.17). Catalysed by enoyl-CoA hydratase: HELRODRAFT_79551; enoyl-CoA hydratase / long-chain 3-hydroxyacyl-CoA dehydrogenase: HELRODRAFT_194454.
3) 3-Hydroxypropionyl-CoA <=> 3-Hydroxypropanoate. 3-Hydroxypropanoate + CoA <=> 3-Hydroxypropionyl-CoA + H2O (R03158, EC 3.1.2.4). Catalysed by 3-hydroxyisobutyryl-CoA hydrolase: HELRODRAFT_66323.
4) 3-Hydroxypropanoate <=> 3-Oxopropanoate. Reaction R01608. No gene is listed for this step.
5) 3-Oxopropanoate => Acetyl-CoA. 3-Oxopropanoate + CoA + NAD+ <=> Acetyl-CoA + CO2 + NADH + H+ (R00705, EC 1.2.1.18, 1.2.1.27). Catalysed by malonate-semialdehyde dehydrogenase (acetylating) / methylmalonate-semialdehyde dehydrogenase: HELRODRAFT_185751. Alternatively: 3-Oxopropanoate + CoA + NADP+ <=> Acetyl-CoA + CO2 + NADPH + H+ (R00706, EC 1.2.1.18). Catalysed by malonate-semialdehyde dehydrogenase (acetylating) / methylmalonate-semialdehyde dehydrogenase: HELRODRAFT_185751.

Further reactions:
* beta-Alanine <=> 3-Oxopropanoate. beta-Alanine + 2-Oxoglutarate <=> 3-Oxopropanoate + L-Glutamate (R00908, EC 2.6.1.19). Catalysed by 4-aminobutyrate aminotransferase / (S)-3-amino-2-methylpropionate transaminase: HELRODRAFT_114909.
* L-Aspartate => beta-Alanine. L-Aspartate <=> beta-Alanine + CO2 (R00489, EC 4.1.1.15). Catalysed by glutamate decarboxylase: HELRODRAFT_156213, HELRODRAFT_73271.
* Spermine => Spermidine + 3-Aminopropanal. Spermine + Oxygen + H2O <=> Spermidine + 3-Aminopropanal + Hydrogen peroxide (R09076, EC 1.5.3.16). Catalysed by spermine oxidase: HELRODRAFT_191961.
* 3-Aminopropanal => beta-Alanine. 3-Aminopropanal + NAD+ + H2O <=> beta-Alanine + NADH + H+ (R00904, EC 1.2.1.3). Catalysed by aldehyde dehydrogenase (NAD+): HELRODRAFT_187499, HELRODRAFT_194011, HELRODRAFT_97056; aldehyde dehydrogenase family 9 member A1: HELRODRAFT_112795; aldehyde dehydrogenase family 7 member A1: HELRODRAFT_157787.
* 4-Aminobutyraldehyde => 4-Aminobutanoate. 4-Aminobutyraldehyde + NAD+ + H2O <=> 4-Aminobutanoate + NADH + H+ (R02549, EC 1.2.1.3). Catalysed by aldehyde dehydrogenase (NAD+): HELRODRAFT_187499, HELRODRAFT_194011, HELRODRAFT_97056; aldehyde dehydrogenase family 9 member A1: HELRODRAFT_112795; aldehyde dehydrogenase family 7 member A1: HELRODRAFT_157787.

Modules complete in this genome:
* Pyrimidine degradation, uracil => beta-alanine, thymine => 3-aminoisobutanoate (M00046)
